Pyruvate fermentation in Serpentinicella alkaliphila

Class: Fermentation. Proteins placed by automatic annotation (unreviewed entries).

Sub-pathway: formate from pyruvate
Step 1 of 1: formate C-acetyltransferase (EC 2.3.1.54). Genes: EDD79_10763 (A0A4R2SXW6)
  formate + acetyl-CoA = pyruvate + CoA [RHEA:11844]
